Organism: Microbacterium paludicola. Proteins placed by automatic annotation (unreviewed entries).

Sub-pathway: (S)-malate from isocitrate
Step 2 of 2: malate synthase (EC 2.3.3.9). Genes: aceB (E4U02_15260, A0A4Y9FLN5)
  glyoxylate + acetyl-CoA + H2O = (S)-malate + CoA + H(+) [RHEA:18181]

Pathway: glyoxylate cycle (carbohydrate metabolism) in Microbacterium paludicola.
